293424.21 (emmamglass/bacterialvaginosis_interactions): Glycine, serine and threonine metabolism
Organism: uncultured Gardnerella sp.
13 reactions and 15 genes.
The model file names no subsystems; reactions are grouped by the subsystem or pathway that their identifiers have in BiGG, VMH, KEGG or MetaCyc, so a group may be only a fragment of its pathway.
Identifiers like lmu:LBLM1_05165 are KEGG genes, often of other species, which seem to stand in for this genome's matching genes.

- NAD + L-Homoserine <=> L-Aspartate4-semialdehyde + NADH + H+ in the cytosol. Homoserine Dehydrogenase (EC 1.1.1.3), encoded by lmu:LBLM1_05165 or pdm:ADU72_1574.
- NADP + L-Homoserine <=> NADPH + H+ + L-Aspartate4-semialdehyde in the cytosol. Homoserine Dehydrogenase (EC 1.1.1.3), encoded by lmu:LBLM1_05165 or pdm:ADU72_1574.
- 4-Phospho-L-aspartate + NADPH + H+ <=> NADP + Phosphate + L-Aspartate4-semialdehyde in the cytosol. Aspartate-Semialdehyde Dehydrogenase (EC 1.2.1.11), encoded by lor:AYI71_15390 or kci:CKCE_0405.
- Creatine + H2O => Urea + Sarcosine in the cytosol. Creatine amidinohydrolase (EC 3.5.3.3), encoded by mamo:A6B35_32655.
- NAD + Glycerate <=> Hydroxypyruvate + NADH + H+ in the cytosol. D-Glycerate Dehydrogenase (EC 1.1.1.26, 1.1.1.29, 1.1.1.81), encoded by mhw:ACT01_07105 or lff:LBFF_0171.
- phosphoserine + H2O => Phosphate + L-Serine in the cytosol. L-O-Phosphoserine phosphohydrolase (EC 3.1.3.3), encoded by vat:B7L28_04420.
- L-Serine + Tetrahydrofolate <=> 5-10-Methylenetetrahydrofolate + H2O + Glycine in the cytosol. 5,10-Methylenetetrahydrofolate:glycine hydroxymethyltransferase (EC 2.1.2.1), encoded by lae:LBAT_0323 or fnc:HMPREF0946_01282.
- Indoleglycerol phosphate + L-Serine <=> L-Tryptophan + H2O + Glyceraldehyde3-phosphate in the cytosol. L-Serine Hydro-Lyase [Adding 1-C-(Indol-3-Yl)Glycerol 3-Phosphate; L-Tryptophan And Glyceraldehyde-3-Phosphate-Forming] (EC 4.2.1.20), no gene assigned.
- H2O + Cystathionine => NH3 + L-Cysteine + 2-Oxobutyrate in the cytosol. Cystathionine gamma-lyase (EC 4.4.1.1), encoded by frc:KX01_525.
- ATP + L-Homoserine => O-Phospho-L-homoserine + ADP + H+ in the cytosol. ATP:L-homoserine O-phosphotransferase (EC 2.7.1.39), encoded by lru:HMPREF0538_21285.
- H2O + O-Phospho-L-homoserine => L-Threonine + Phosphate in the cytosol. O-Phospho-L-homoserine phospho-lyase (adding water) (EC 4.2.3.1, 4.2.99.2), encoded by lcr:LCRIS_01233.
- Dihydrolipolprotein + NAD <=> Lipoylprotein + NADH + H+ in the cytosol. dihydrolipoylprotein:NAD+ oxidoreductase (EC 1.8.1.4), encoded by lre:Lreu_0634.
- ATP + L-Aspartate <=> ADP + 4-Phospho-L-aspartate in the cytosol. Aspartate Kinase (EC 2.7.2.4), encoded by lru:HMPREF0538_21854.

Genes: lae:LBAT_0323, fnc:HMPREF0946_01282, lmu:LBLM1_05165, pdm:ADU72_1574, mamo:A6B35_32655, mhw:ACT01_07105, lff:LBFF_0171, vat:B7L28_04420, frc:KX01_525, lru:HMPREF0538_21285, lre:Lreu_0634, lor:AYI71_15390, kci:CKCE_0405, lru:HMPREF0538_21854, lcr:LCRIS_01233